Organism: Hathewaya histolytica NCTC503, genome GCF_901482605.1 (Clostridia); 2 of 33 orthologous groups of one pathway present.

- Rpl7Ae, Ribosomal protein L7Ae (RNA K-turn-binding protein) (COG1358): FGL08_RS06890 (WP_138210082.1, 103 aa), FGL08_RS11740 (WP_138210972.1, 87 aa)
- RPL14A, Ribosomal protein L14E/L6E/L27E (COG2163): FGL08_RS11600 (WP_138210945.1, 92 aa)
Not found in this genome: RPP1A (COG2058), RPL13 (COG4352), RPL15A (COG1632), RPL18A (COG1727), RPL19A (COG2147), RPL20A (COG2157), RPL21A (COG2139), RPL24A (COG2075), RPL30E (COG1911), RPL31A (COG2097), Rpl32e (COG1717), RPL34A (COG2174), Rpl35A (COG2451), RPL43A (COG1997), RPL37A (COG2126), RPL39 (COG2167), RPL40A (COG1552), RPL42A (COG1631), RPS3A (COG1890), RPS4A (COG1471), RPS6A (COG2125), RPS8A (COG2007), RPS17A (COG1383), RPS19A (COG2238), RPS24A (COG2004), RPS25 (COG4901), RPS26B (COG4830), RPS27ae (COG1998), RPS27A (COG2051), RPS28A (COG2053), RPS30 (COG4919)

Pathway or system: Archaeal ribosomal proteins.
